MAPK signaling pathway - yeast in Naumovozyma castellii
Subsystem of Naumovozyma_castellii (Yeast-Species-GEMs, models), a genome-scale metabolic model of Naumovozyma castellii. It holds 30 reactions and 23 genes.

- UDP-D-glucose [cytoplasm] => (1->3)-beta-D-glucan [cell envelope] + H+ [cytoplasm] + UDP [cytoplasm]. 1,3-beta-glucan synthase (EC 2.4.1.34), encoded by (G0VE27_NAUCC and G0VAQ8_NAUCC) or (G0V5M4_NAUCC and G0VAQ8_NAUCC) or (G0VKL8_NAUCC and G0VAQ8_NAUCC) or G0VE27_NAUCC or G0V5M4_NAUCC or G0VKL8_NAUCC.
- 2 hydrogen peroxide => 2 H2O + oxygen in the cytoplasm. catalase (EC 1.11.1.6), encoded by G0VFC3_NAUCC.
- 2 hydrogen peroxide => 2 H2O + oxygen in the peroxisome. catalase (EC 1.11.1.6), encoded by G0VBK4_NAUCC.
- dihydroxyacetone phosphate + H+ + NADH => glycerol 3-phosphate + NAD in the cytoplasm. glycerol-3-phosphate dehydrogenase (NAD) (EC 1.1.1.8), encoded by NCAS0I02050 [G0VK39_NAUCC] or NCAS0I02050 [G0VK39_NAUCC].
- dihydroxyacetone phosphate + H+ + NADH => glycerol 3-phosphate + NAD in the mitochondrion. glycerol-3-phosphate dehydrogenase (NAD) (EC 1.1.1.8), encoded by NCAS0I02050 [G0VK39_NAUCC] or NCAS0I02050 [G0VK39_NAUCC].
- H+ + methylglyoxal + NADPH => (S)-lactaldehyde + NADP(+) in the cytoplasm. L-lactaldehyde:NADP+ 1-oxidoreductase (EC 1.1.1.-, 1.1.1.21, 1.1.1.265, 1.1.1.283), encoded by NCAS0D03480 [G0VED8_NAUCC] or Naumovozyma_castellii@Seq_1452 or G0V6X6_NAUCC or NCAS0A03090 [G0V5X9_NAUCC] or NCAS0C05270 [G0VDF5_NAUCC] or NCAS0G03820 [G0VHG3_NAUCC] or NCAS0D02420 [G0VE32_NAUCC] or NCAS0H00790 [G0VIR3_NAUCC] or NCAS0A03400 [G0V608_NAUCC] or NCAS0D04850 [G0VES5_NAUCC] or NCAS0A07210 [G0V731_NAUCC] or NCAS0C05980 [G0VDM6_NAUCC] or G0VII4_NAUCC.
- ATP + 1-phosphatidyl-1D-myo-inositol (1-16:0, 2-16:1) => H+ + ADP + 1-phosphatidyl-1D-myo-inositol 4-phosphate (1-16:0, 2-16:1) in the cell envelope. phosphatidylinositol 4-kinase (1-16:0, 2-16:1), cell envelope (EC 2.7.1.67), encoded by G0V7R2_NAUCC or G0V6Q5_NAUCC.
- ATP + 1-phosphatidyl-1D-myo-inositol 4-phosphate (1-16:0, 2-16:1) => H+ + ADP + 1-phosphatidyl-1D-myo-inositol 4,5-bisphosphate (1-16:0, 2-16:1) in the cell envelope. PI 4-P 5-kinase (1-16:0, 2-16:1), cell envelope (EC 2.7.1.68), encoded by G0VBQ0_NAUCC.
- ATP + 1-phosphatidyl-1D-myo-inositol (1-16:1, 2-16:1) => H+ + ADP + 1-phosphatidyl-1D-myo-inositol 4-phosphate (1-16:1, 2-16:1) in the cell envelope. phosphatidylinositol 4-kinase (1-16:1, 2-16:1), cell envelope (EC 2.7.1.67), encoded by G0V7R2_NAUCC or G0V6Q5_NAUCC.
- ATP + 1-phosphatidyl-1D-myo-inositol 4-phosphate (1-16:1, 2-16:1) => H+ + ADP + 1-phosphatidyl-1D-myo-inositol 4,5-bisphosphate (1-16:1, 2-16:1) in the cell envelope. PI 4-P 5-kinase (1-16:1, 2-16:1), cell envelope (EC 2.7.1.68), encoded by G0VBQ0_NAUCC.
- ATP + 1-phosphatidyl-1D-myo-inositol (1-18:0, 2-16:1) => H+ + ADP + 1-phosphatidyl-1D-myo-inositol 4-phosphate (1-18:0, 2-16:1) in the cell envelope. phosphatidylinositol 4-kinase (1-18:0, 2-16:1), cell envelope (EC 2.7.1.67), encoded by G0V7R2_NAUCC or G0V6Q5_NAUCC.
- ATP + 1-phosphatidyl-1D-myo-inositol 4-phosphate (1-18:0, 2-16:1) => H+ + ADP + 1-phosphatidyl-1D-myo-inositol 4,5-bisphosphate (1-18:0, 2-16:1) in the cell envelope. PI 4-P 5-kinase (1-18:0, 2-16:1), cell envelope (EC 2.7.1.68), encoded by G0VBQ0_NAUCC.
- ATP + 1-phosphatidyl-1D-myo-inositol (1-18:1, 2-16:1) => H+ + ADP + 1-phosphatidyl-1D-myo-inositol 4-phosphate (1-18:1, 2-16:1) in the cell envelope. phosphatidylinositol 4-kinase (1-18:1, 2-16:1), cell envelope (EC 2.7.1.67), encoded by G0V7R2_NAUCC or G0V6Q5_NAUCC.
- ATP + 1-phosphatidyl-1D-myo-inositol 4-phosphate (1-18:1, 2-16:1) => H+ + ADP + 1-phosphatidyl-1D-myo-inositol 4,5-bisphosphate (1-18:1, 2-16:1) in the cell envelope. PI 4-P 5-kinase (1-18:1, 2-16:1), cell envelope (EC 2.7.1.68), encoded by G0VBQ0_NAUCC.
- ATP + 1-phosphatidyl-1D-myo-inositol (1-16:0, 2-18:1) => H+ + ADP + 1-phosphatidyl-1D-myo-inositol 4-phosphate (1-16:0, 2-18:1) in the cell envelope. phosphatidylinositol 4-kinase (1-16:0, 2-18:1), cell envelope (EC 2.7.1.67), encoded by G0V7R2_NAUCC or G0V6Q5_NAUCC.
- ATP + 1-phosphatidyl-1D-myo-inositol 4-phosphate (1-16:0, 2-18:1) => H+ + ADP + 1-phosphatidyl-1D-myo-inositol 4,5-bisphosphate (1-16:0, 2-18:1) in the cell envelope. PI 4-P 5-kinase (1-16:0, 2-18:1), cell envelope (EC 2.7.1.68), encoded by G0VBQ0_NAUCC.
- ATP + 1-phosphatidyl-1D-myo-inositol (1-16:1, 2-18:1) => H+ + ADP + 1-phosphatidyl-1D-myo-inositol 4-phosphate (1-16:1, 2-18:1) in the cell envelope. phosphatidylinositol 4-kinase (1-16:1, 2-18:1), cell envelope (EC 2.7.1.67), encoded by G0V7R2_NAUCC or G0V6Q5_NAUCC.
- ATP + 1-phosphatidyl-1D-myo-inositol 4-phosphate (1-16:1, 2-18:1) => H+ + ADP + 1-phosphatidyl-1D-myo-inositol 4,5-bisphosphate (1-16:1, 2-18:1) in the cell envelope. PI 4-P 5-kinase (1-16:1, 2-18:1), cell envelope (EC 2.7.1.68), encoded by G0VBQ0_NAUCC.
- ATP + 1-phosphatidyl-1D-myo-inositol (1-18:0, 2-18:1) => H+ + ADP + 1-phosphatidyl-1D-myo-inositol 4-phosphate (1-18:0, 2-18:1) in the cell envelope. phosphatidylinositol 4-kinase (1-18:0, 2-18:1), cell envelope (EC 2.7.1.67), encoded by G0V7R2_NAUCC or G0V6Q5_NAUCC.
- ATP + 1-phosphatidyl-1D-myo-inositol 4-phosphate (1-18:0, 2-18:1) => H+ + ADP + 1-phosphatidyl-1D-myo-inositol 4,5-bisphosphate (1-18:0, 2-18:1) in the cell envelope. PI 4-P 5-kinase (1-18:0, 2-18:1), cell envelope (EC 2.7.1.68), encoded by G0VBQ0_NAUCC.
- ATP + 1-phosphatidyl-1D-myo-inositol (1-18:1, 2-18:1) => H+ + ADP + 1-phosphatidyl-1D-myo-inositol 4-phosphate (1-18:1, 2-18:1) in the cell envelope. phosphatidylinositol 4-kinase (1-18:1, 2-18:1), cell envelope (EC 2.7.1.67), encoded by G0V7R2_NAUCC or G0V6Q5_NAUCC.
- ATP + 1-phosphatidyl-1D-myo-inositol 4-phosphate (1-18:1, 2-18:1) => H+ + ADP + 1-phosphatidyl-1D-myo-inositol 4,5-bisphosphate (1-18:1, 2-18:1) in the cell envelope. PI 4-P 5-kinase (1-18:1, 2-18:1), cell envelope (EC 2.7.1.68), encoded by G0VBQ0_NAUCC.
- ATP + 1-phosphatidyl-1D-myo-inositol 4-phosphate (1-16:0, 2-16:1) => ADP + H+ + 1-phosphatidyl-1D-myo-inositol 4,5-bisphosphate (1-16:0, 2-16:1) in the nucleus. PI 4-P 5-kinase (1-16:0, 2-16:1), nucleus (EC 2.7.1.68), encoded by G0VBQ0_NAUCC.
- ATP + 1-phosphatidyl-1D-myo-inositol 4-phosphate (1-16:1, 2-16:1) => ADP + H+ + 1-phosphatidyl-1D-myo-inositol 4,5-bisphosphate (1-16:1, 2-16:1) in the nucleus. PI 4-P 5-kinase (1-16:1, 2-16:1), nucleus (EC 2.7.1.68), encoded by G0VBQ0_NAUCC.
- ATP + 1-phosphatidyl-1D-myo-inositol 4-phosphate (1-18:0, 2-16:1) => ADP + H+ + 1-phosphatidyl-1D-myo-inositol 4,5-bisphosphate (1-18:0, 2-16:1) in the nucleus. PI 4-P 5-kinase (1-18:0, 2-16:1), nucleus (EC 2.7.1.68), encoded by G0VBQ0_NAUCC.
- ATP + 1-phosphatidyl-1D-myo-inositol 4-phosphate (1-18:1, 2-16:1) => ADP + H+ + 1-phosphatidyl-1D-myo-inositol 4,5-bisphosphate (1-18:1, 2-16:1) in the nucleus. PI 4-P 5-kinase (1-18:1, 2-16:1), nucleus (EC 2.7.1.68), encoded by G0VBQ0_NAUCC.
- ATP + 1-phosphatidyl-1D-myo-inositol 4-phosphate (1-16:0, 2-18:1) => ADP + H+ + 1-phosphatidyl-1D-myo-inositol 4,5-bisphosphate (1-16:0, 2-18:1) in the nucleus. PI 4-P 5-kinase (1-16:0, 2-18:1), nucleus (EC 2.7.1.68), encoded by G0VBQ0_NAUCC.
- ATP + 1-phosphatidyl-1D-myo-inositol 4-phosphate (1-16:1, 2-18:1) => ADP + H+ + 1-phosphatidyl-1D-myo-inositol 4,5-bisphosphate (1-16:1, 2-18:1) in the nucleus. PI 4-P 5-kinase (1-16:1, 2-18:1), nucleus (EC 2.7.1.68), encoded by G0VBQ0_NAUCC.
- ATP + 1-phosphatidyl-1D-myo-inositol 4-phosphate (1-18:0, 2-18:1) => ADP + H+ + 1-phosphatidyl-1D-myo-inositol 4,5-bisphosphate (1-18:0, 2-18:1) in the nucleus. PI 4-P 5-kinase (1-18:0, 2-18:1), nucleus (EC 2.7.1.68), encoded by G0VBQ0_NAUCC.
- ATP + 1-phosphatidyl-1D-myo-inositol 4-phosphate (1-18:1, 2-18:1) => ADP + H+ + 1-phosphatidyl-1D-myo-inositol 4,5-bisphosphate (1-18:1, 2-18:1) in the nucleus. PI 4-P 5-kinase (1-18:1, 2-18:1), nucleus (EC 2.7.1.68), encoded by G0VBQ0_NAUCC.

Genes: G0VE27_NAUCC, G0VAQ8_NAUCC, G0V5M4_NAUCC, G0VKL8_NAUCC, G0VFC3_NAUCC, G0VBK4_NAUCC, NCAS0I02050, NCAS0D03480, Naumovozyma_castellii@Seq_1452, G0V6X6_NAUCC, NCAS0A03090, NCAS0C05270, NCAS0G03820, NCAS0D02420, NCAS0H00790, NCAS0A03400, NCAS0D04850, NCAS0A07210, NCAS0C05980, G0VII4_NAUCC, G0V7R2_NAUCC, G0V6Q5_NAUCC, G0VBQ0_NAUCC